Coenzyme metabolism > thiamine pyrophosphate biosynthesis > thiazole biosynthesis > hydoxyethylthiazole kinase
Anthoceros agrestis, MapMan bin assignment (PLAZA 5.0)

Identifier: 7.2.2.2
Parent bin: Coenzyme metabolism > thiamine pyrophosphate biosynthesis > thiazole biosynthesis

Genes assigned to this bin (1):
- AagrBONN_evm.TU.Sc2ySwM_228.2900
